EMBL GEMs Paenirhodobacter enshiensis DW2 9: Threonine and Lysine Metabolism
Organism: Paenirhodobacter enshiensis DW2 9
12 reactions and 16 genes.
The model file names no subsystems; reactions are grouped by the subsystem or pathway that their identifiers have in BiGG, VMH, KEGG or MetaCyc, so a group may be only a fragment of its pathway.

1. Aspartate kinase (ASPK), EC 2.7.2.4
   L-Aspartate + ATP <-> 4-Phospho-L-aspartate + ADP  (cytosol)
   Genes: WP_036636579.1

2. Aspartate-semialdehyde dehydrogenase (ASAD), EC 1.2.1.11
   L-Aspartate 4-semialdehyde + Nicotinamide adenine dinucleotide phosphate + Phosphate <-> 4-Phospho-L-aspartate + H+ + Nicotinamide adenine dinucleotide phosphate - reduced  (cytosol)
   Genes: WP_036634674.1

3. L-allo-threonine dehydrogenase (ATHRDHr), EC 1.1.1.381
   L-Allo-threonine + Nicotinamide adenine dinucleotide phosphate <-> L-2-Amino-3-oxobutanoate + H+ + Nicotinamide adenine dinucleotide phosphate - reduced  (cytosol)
   Genes: WP_051909749.1

4. Homoserine dehydrogenase (NADPH) (HSDy), EC 1.1.1.3
   L-Homoserine + Nicotinamide adenine dinucleotide phosphate <-> L-Aspartate 4-semialdehyde + H+ + Nicotinamide adenine dinucleotide phosphate - reduced  (cytosol)
   Genes: WP_036634470.1

5. Dihydrodipicolinate synthase (DHDPS)
   L-Aspartate 4-semialdehyde + Pyruvate -> 2,3-Dihydrodipicolinate + H+ + 2 H2O  (cytosol)
   Genes: WP_036637159.1 or WP_036638541.1 or WP_036639406.1

6. Dihydrodipicolinate reductase (NADPH) (DHDPRy), EC 1.3.1.26
   2,3-Dihydrodipicolinate + H+ + Nicotinamide adenine dinucleotide phosphate - reduced -> Nicotinamide adenine dinucleotide phosphate + 2,3,4,5-Tetrahydrodipicolinate  (cytosol)
   Genes: WP_036634868.1

7. Tetrahydrodipicolinate succinylase (THDPS), EC 2.3.1.117
   H2O + Succinyl-CoA + 2,3,4,5-Tetrahydrodipicolinate -> Coenzyme A + N-Succinyl-2-L-amino-6-oxoheptanedioate  (cytosol)
   Genes: WP_036635521.1

8. Succinyldiaminopimelate transaminase (SDPTA), EC 2.6.1.17
   2-Oxoglutarate + N-Succinyl-LL-2,6-diaminoheptanedioate <-> L-Glutamate + N-Succinyl-2-L-amino-6-oxoheptanedioate  (cytosol)
   Genes: WP_036634120.1 or WP_036634580.1 or WP_036635239.1

9. Succinyl-diaminopimelate desuccinylase (SDPDS), EC 3.5.1.18
   H2O + N-Succinyl-LL-2,6-diaminoheptanedioate -> LL-2,6-Diaminoheptanedioate + Succinate  (cytosol)
   Genes: WP_036634190.1

10. Diaminopimelate epimerase (DAPE), EC 5.1.1.7
   LL-2,6-Diaminoheptanedioate <-> Meso-2,6-Diaminoheptanedioate  (cytosol)
   Genes: WP_036635840.1

11. Diaminopimelate decarboxylase (DAPDC), EC 4.1.1.20
   Meso-2,6-Diaminoheptanedioate + H+ -> CO2 + L-Lysine  (cytosol)
   Genes: WP_036639023.1

12. Threonine synthase (THRS), EC 4.2.3.1
   H2O + O-Phospho-L-homoserine -> Phosphate + L-Threonine  (cytosol)
   Genes: WP_036636568.1

Genes: WP_036634674.1, WP_036636579.1, WP_051909749.1, WP_036639023.1, WP_036635840.1, WP_036634868.1, WP_036637159.1, WP_036638541.1, WP_036639406.1, WP_036634470.1, WP_036634190.1, WP_036634120.1, WP_036634580.1, WP_036635239.1, WP_036635521.1, WP_036636568.1